# Photosynthesis > photophosphorylation > chlororespiration > NADH dehydrogenase-like (NDH) complex > lumen subcomplex L > component PnsL1

Organism: Zea mays
Source: MapMan bin assignment (MapMan store resource 537)

Genes assigned to this bin (1):
- LOC103634474 (photosynthetic NDH subunit of lumenal location 1, chloroplastic)

Identifier: 1.1.8.1.4.1
Parent bin: Photosynthesis > photophosphorylation > chlororespiration > NADH dehydrogenase-like (NDH) complex > lumen subcomplex L
